Spermidine biosynthesis in Izhakiella capsodis

Class: Amine and polyamine biosynthesis. Proteins placed by automatic annotation (unreviewed entries).

Sub-pathway: spermidine from putrescine
Step 1 of 1: spermidine synthase (EC 2.5.1.16). Genes: speE (SAMN05216516_10366, A0A1I4WUE0)
  S-adenosyl 3-(methylsulfanyl)propylamine + putrescine = S-methyl-5'-thioadenosine + spermidine + H(+) [RHEA:12721]
